N-acetylglucosamine degradation II

Organism: Streptococcus pneumoniae D39
Source: SPNE373153Cyc 17.0 (computationally predicted pathway/genome database)

Identifier: PWY-6517
Pathway class: N-acetylglucosamine degradation
Sub-pathways: N-acetylglucosamine degradation I
Evidence: computational

Reactions in order:
1. N-acetyl-β-D-glucosamine + ATP => H+ + N-acetyl-D-glucosamine-6-phosphate + ADP (EC 2.7.1.59; N-ACETYLGLUCOSAMINE-KINASE-RXN)
   enzyme: N-acetyl-D-glucosamine kinase, encoded by gki (SPD_0580); located in cytoplasm; evidence: computational, PMID 15189570
[N-acetylglucosamine degradation I]
2. H2O + N-acetyl-D-glucosamine-6-phosphate => D-glucosamine 6-phosphate + acetate (EC 3.5.1.25; NAG6PDEACET-RXN)
   enzyme: N-acetylglucosamine-6-phosphate deacetylase, encoded by nagA (SPD_1866); located in cytoplasm
3. D-glucosamine 6-phosphate + H2O => H+ + ammonia + D-fructose 6-phosphate (EC 3.5.99.6; GLUCOSAMINE-6-P-DEAMIN-RXN)
   enzyme: glucosamine-6-phosphate isomerase, encoded by nagB (SPD_1246); located in cytoplasm

Genes (3): gki, nagA, nagB
